AGORA2 Ralstonia insidiosa FC1138: Glyoxylate and dicarboxylate metabolism
Organism: Ralstonia insidiosa FC1138
19 reactions and 27 genes.

- (R)-3-hydroxybutanoyl-CoA(4-) + NADP+ <-> Acetoacetyl-CoA + H+ + NADPH in the cytosol. (R)-3-Hydroxybutanoyl-CoA:NADP+ oxidoreductase, encoded by ACS15_RS07455 or ACS15_RS18775.
- Formate + NAD+ -> CO2 + NADH in the cytosol. Formate Dehydrogenase (EC 1.2.1.2), encoded by (ACS15_RS20035 or ACS15_RS20210) or ACS15_RS12385 or ACS15_RS15025 or (ACS15_RS12370 or ACS15_RS20025 or ACS15_RS20185).
- Oxidized ferredoxin + 2 L-glutamate <-> 2-Oxoglutarate + Reduced ferredoxin + L-glutamine in the cytosol. glu-L[c]:ferredoxin oxidoreductase (transaminating) (EC 1.4.7.1), encoded by ACS15_RS14310.
- CoA + H+ + L-malate <-> Acetyl-CoA + glyoxylate + H2O in the cytosol. Glyoxylate synthase, reversible (EC 2.3.3.9), encoded by ACS15_RS09425.
- 2 glyoxylate + H+ -> 2-Hydroxy-3-oxopropanoate + CO2 in the cytosol. glyoxalate carboligase (EC 4.1.1.47), encoded by ACS15_RS17010.
- 3-hydroxypyruvate <-> 2-Hydroxy-3-oxopropanoate in the cytosol. hydroxypyruvate isomerase (EC 5.3.1.22), encoded by ACS15_RS17015 or ACS15_RS18450.
- 2-Hydroxy-3-oxopropanoate + H+ + NADH -> D-glycerate + NAD+ in the cytosol. tartronate semialdehyde reductase irreversible, encoded by ACS15_RS21855 or ACS15_RS17020 or ACS15_RS12680.
- H+ + L-tartrate <-> CO2 + D-glycerate in the cytosol. (R,R)-tartrate carboxy-lyase (D-glycerate-forming) (EC 4.1.1.73), encoded by ACS15_RS02360 and ACS15_RS02360.
- 2-Hydroxy-3-oxopropanoate + H+ + NADPH <-> D-glycerate + NADP+ in the cytosol. tartronate semialdehyde reductase, NADP (EC 1.1.1.60), encoded by ACS15_RS21855 or ACS15_RS17020 or ACS15_RS12680.
- glyoxylate + H2O + NAD+ -> 2 H+ + NADH + oxalate(2-) in the cytosol. Glyoxylate Oxidase, encoded by ACS15_RS17965 or ACS15_RS21885 or ACS15_RS12295 or ACS15_RS21630.
- glyoxylate + H+ + NADH -> glycolate + NAD+ in the cytosol. Glycolate dehydrogenase (NAD) (EC 1.1.1.26), encoded by ACS15_RS11195 and ACS15_RS11195.
- glycolate + O2 -> glyoxylate + Hydrogen peroxide in the cytosol. Glycolate oxidase (EC 1.1.3.15), encoded by ACS15_RS13880 and unknown gene.
- glyoxylate + H+ + NADPH -> glycolate + NADP+ in the cytosol. Glycolate Dehydrogenase (NADP) (EC 1.1.1.79), encoded by ACS15_RS11195 and ACS15_RS11195.
- glycolate + Ubiquinone-8 -> glyoxylate + Ubiquinol-8 in the cytosol. Glycolate oxidase (EC 1.1.3.15), encoded by ACS15_RS13895 and ACS15_RS13880 and ACS15_RS13890.
- glycolate + Menaquinone 8 -> glyoxylate + Menaquinol 8 in the cytosol. Glycolate oxidase (EC 1.1.3.15), encoded by ACS15_RS13895 and ACS15_RS13890 and ACS15_RS13880.
- 2-Demethylmenaquinone 8 + glycolate -> 2-Demethylmenaquinol 8 + glyoxylate in the cytosol. Glycolate oxidase (EC 1.1.3.15), encoded by ACS15_RS13895 and ACS15_RS13890 and ACS15_RS13880.
- 2-phosphonatoglycolate(3-) + H2O -> glycolate + phosphate in the cytosol. Phosphoglycolate Phosphatase (EC 3.1.3.18), encoded by ACS15_RS15155.
- NAD+ + L-tartrate <-> H+ + NADH + Oxaloglycolate in the cytosol. tartrate dehydrogenase (EC 1.1.1.93), encoded by ACS15_RS02360 and ACS15_RS02360.
- NAD+ + meso-Tartrate <-> H+ + NADH + Oxaloglycolate in the cytosol. meso-Tartaric acid:NAD+ oxidoreductase (EC 1.1.1.93), encoded by ACS15_RS02360 and ACS15_RS02360.